# Ubiquinone and other terpenoid-quinone biosynthesis - Fulvitalea axinellae
KEGG pathway fax00130
Organism: Fulvitalea axinellae (Prokaryotes > Bacteria > Bacteroidota > Fulvitalea)
The steps and any description are KEGG's general ones. This genome's genes are matched to them by orthology.
Class: Metabolism > Metabolism of cofactors and vitamins

Menaquinone biosynthesis, chorismate (+ polyprenyl-PP) => menaquinol (module M00116, partly present):
(1) Chorismate <=> Isochorismate (R01717, EC 5.4.4.2). Catalysed by isochorismate synthase: FUAX_27930.
(2) Isochorismate => 2-Succinyl-5-enolpyruvyl-6-hydroxy-3-cyclohexene-1-carboxylate. Isochorismate + 2-Oxoglutarate <=> 2-Succinyl-5-enolpyruvyl-6-hydroxy-3-cyclohexene-1-carboxylate + CO2 (R08165, EC 2.2.1.9). Catalysed by 2-succinyl-5-enolpyruvyl-6-hydroxy-3-cyclohexene-1-carboxylate synthase: menD (FUAX_14580).
(3) 2-Succinyl-5-enolpyruvyl-6-hydroxy-3-cyclohexene-1-carboxylate => (1R,6R)-6-Hydroxy-2-succinylcyclohexa-2,4-diene-1-carboxylate. Reaction R08166. No gene is listed for this step.
(4) (1R,6R)-6-Hydroxy-2-succinylcyclohexa-2,4-diene-1-carboxylate => 2-Succinylbenzoate. 2-Succinylbenzoate + H2O <=> (1R,6R)-6-Hydroxy-2-succinylcyclohexa-2,4-diene-1-carboxylate (R04031, EC 4.2.1.113). Catalysed by o-succinylbenzoate synthase: menC (FUAX_15800).
(5) 2-Succinylbenzoate => 2-Succinylbenzoyl-CoA. ATP + 2-Succinylbenzoate + CoA <=> AMP + Diphosphate + 2-Succinylbenzoyl-CoA (R04030, EC 6.2.1.26). Catalysed by o-succinylbenzoate---CoA ligase: FUAX_14600.
(6) 2-Succinylbenzoyl-CoA <=> 1,4-Dihydroxy-2-naphthoyl-CoA. 2-Succinylbenzoyl-CoA <=> 1,4-Dihydroxy-2-naphthoyl-CoA + H2O (R07263, EC 4.1.3.36). Catalysed by naphthoate synthase: menB (FUAX_14590).
(7) 1,4-Dihydroxy-2-naphthoyl-CoA => 1,4-Dihydroxy-2-naphthoate. 1,4-Dihydroxy-2-naphthoyl-CoA + H2O <=> 1,4-Dihydroxy-2-naphthoate + CoA (R07262, EC 3.1.2.28). Catalysed by 1,4-dihydroxy-2-naphthoyl-CoA hydrolase: FUAX_27920.
(8) 1,4-Dihydroxy-2-naphthoate + all-trans-Polyprenyl diphosphate => Demethylmenaquinol. all-trans-Polyprenyl diphosphate + 1,4-Dihydroxy-2-naphthoate <=> Demethylmenaquinol + Diphosphate + CO2 (R10757, EC 2.5.1.74). Catalysed by 1,4-dihydroxy-2-naphthoate polyprenyltransferase: menA (FUAX_06630).
(9) Demethylmenaquinol => Menaquinol. Demethylmenaquinol + S-Adenosyl-L-methionine <=> Menaquinol + S-Adenosyl-L-homocysteine (R09736, EC 2.1.1.163). Catalysed by demethylmenaquinone methyltransferase / 2-methoxy-6-polyprenyl-1,4-benzoquinol methylase: menG (FUAX_35810).

Further reactions:
2-Methoxy-6-all-trans-polyprenyl-1,4-benzoquinol => 5-Methoxy-2-methyl-3-(all-trans-polyprenyl)benzene-1,4-diol. S-Adenosyl-L-methionine + 2-Methoxy-6-all-trans-polyprenyl-1,4-benzoquinol <=> S-Adenosyl-L-homocysteine + 5-Methoxy-2-methyl-3-(all-trans-polyprenyl)benzene-1,4-diol (R09737, EC 2.1.1.201). Catalysed by demethylmenaquinone methyltransferase / 2-methoxy-6-polyprenyl-1,4-benzoquinol methylase: menG.
3-(4-Hydroxyphenyl)pyruvate => Homogentisate. 3-(4-Hydroxyphenyl)pyruvate + Oxygen <=> Homogentisate + CO2 (R02521, EC 1.13.11.27). Catalysed by 4-hydroxyphenylpyruvate dioxygenase: hppD (FUAX_23810).
2-Polyprenyl-6-methoxy-1,4-benzoquinone + S-Adenosyl-L-methionine <=> 2-Polyprenyl-3-methyl-6-methoxy-1,4-benzoquinone + S-Adenosyl-L-homocysteine (R08774). Catalysed by demethylmenaquinone methyltransferase / 2-methoxy-6-polyprenyl-1,4-benzoquinol methylase: menG.
